3,4-dihydroxybenzoate biosynthesis in Allorhizobium borbori

Class: Aromatic compound metabolism. Proteins placed by automatic annotation (unreviewed entries).

Sub-pathway: 3,4-dihydroxybenzoate from 3-dehydroquinate
Step 2 of 2: 3-dehydroshikimate dehydratase (EC 4.2.1.118). Genes: GGQ66_003875 (A0A7W6K4X6)
  3-dehydroshikimate = 3,4-dihydroxybenzoate + H2O [RHEA:24848]
